A KEGG organism pathway
Organism: Mixta theicola (Prokaryotes > Bacteria > Enterobacteria > Mixta)
Derived from the reference map by orthology, which does not show that the pathway is active here.

[Reaction sequence 1]
Step 1: alpha-D-Glucose => alpha-D-Glucose 6-phosphate. ATP + alpha-D-Glucose <=> ADP + alpha-D-Glucose 6-phosphate (R01786, EC 2.7.1.2). Catalysed by glucokinase: glk (C7M52_00621).
Step 2: alpha-D-Glucose 6-phosphate <=> D-Fructose 6-phosphate (R13199, EC 5.3.1.9). Catalysed by glucose-6-phosphate isomerase: pgi (C7M52_03892).
Step 3: D-Fructose 6-phosphate => D-Fructose 1,6-bisphosphate. ATP + D-Fructose 6-phosphate <=> ADP + D-Fructose 1,6-bisphosphate (R00756, EC 2.7.1.11). Catalysed by 6-phosphofructokinase 1: pfkA (C7M52_03714).
Step 4: D-Fructose 1,6-bisphosphate <=> Glycerone phosphate + D-Glyceraldehyde 3-phosphate (R01068, EC 4.1.2.13). Catalysed by fructose-bisphosphate aldolase, class II: fbaA (C7M52_00223); fructose-bisphosphate aldolase, class I: lsrF (C7M52_03437).
Step 5: Glycerone phosphate <=> D-Glyceraldehyde 3-phosphate. D-Glyceraldehyde 3-phosphate <=> Glycerone phosphate (R01015, EC 5.3.1.1). Catalysed by triosephosphate isomerase (TIM): tpiA (C7M52_03717).
Step 6: D-Glyceraldehyde 3-phosphate <=> 3-Phospho-D-glyceroyl phosphate. D-Glyceraldehyde 3-phosphate + Orthophosphate + NAD+ <=> 3-Phospho-D-glyceroyl phosphate + NADH + H+ (R01061, EC 1.2.1.12). Catalysed by glyceraldehyde 3-phosphate dehydrogenase (phosphorylating): gapA (C7M52_01266).
Step 7: 3-Phospho-D-glyceroyl phosphate <=> 3-Phospho-D-glycerate. ATP + 3-Phospho-D-glycerate <=> ADP + 3-Phospho-D-glyceroyl phosphate (R01512, EC 2.7.2.3). Catalysed by phosphoglycerate kinase: pgk (C7M52_00222).
Step 8: 3-Phospho-D-glycerate <=> 2-Phospho-D-glycerate. 2-Phospho-D-glycerate <=> 3-Phospho-D-glycerate (R01518, EC 5.4.2.11). Catalysed by 2,3-bisphosphoglycerate-dependent phosphoglycerate mutase: gpmA (C7M52_02148); 2,3-bisphosphoglycerate-dependent phosphoglycerate mutase: pspB_2 (C7M52_02756).
Step 9: 2-Phospho-D-glycerate <=> Phosphoenolpyruvate. 2-Phospho-D-glycerate <=> Phosphoenolpyruvate + H2O (R00658, EC 4.2.1.11). Catalysed by enolase 1/2/3: eno (C7M52_00315).
Step 10: Phosphoenolpyruvate => Pyruvate. ATP + Pyruvate <=> ADP + Phosphoenolpyruvate (R00200, EC 2.7.1.40). Catalysed by pyruvate kinase: pykA (C7M52_01192), pykF (C7M52_01585).

[Reaction sequence 2]
Step 1: Oxaloacetate => Phosphoenolpyruvate. ATP + Oxaloacetate <=> ADP + Phosphoenolpyruvate + CO2 (R00341, EC 4.1.1.49). Catalysed by phosphoenolpyruvate carboxykinase (ATP): pckA (C7M52_03181).
Step 2: Phosphoenolpyruvate <=> 2-Phospho-D-glycerate. Reaction R00658 (eno), as in step 9 of reaction sequence 1.
Step 3: 2-Phospho-D-glycerate <=> 3-Phospho-D-glycerate. Reaction R01518 (gpmA, pspB_2), as in step 8 of reaction sequence 1.
Step 4: 3-Phospho-D-glycerate <=> 3-Phospho-D-glyceroyl phosphate. Reaction R01512 (pgk), as in step 7 of reaction sequence 1.
Step 5: 3-Phospho-D-glyceroyl phosphate <=> D-Glyceraldehyde 3-phosphate. Reaction R01061 (gapA), as in step 6 of reaction sequence 1.
Step 6: D-Glyceraldehyde 3-phosphate <=> Glycerone phosphate. Reaction R01015 (tpiA), as in step 5 of reaction sequence 1.
Step 7: Glycerone phosphate + D-Glyceraldehyde 3-phosphate <=> D-Fructose 1,6-bisphosphate. Reaction R01068 (fbaA, lsrF), as in step 4 of reaction sequence 1.
Step 8: D-Fructose 1,6-bisphosphate => D-Fructose 6-phosphate. D-Fructose 1,6-bisphosphate + H2O <=> D-Fructose 6-phosphate + Orthophosphate (R00762, EC 3.1.3.11). Catalysed by fructose-1,6-bisphosphatase II: glpX (C7M52_03722); fructose-1,6-bisphosphatase I: fbp (C7M52_04072).

[Reaction sequence 3]
Step 1: Pyruvate + Thiamin diphosphate => 2-(alpha-Hydroxyethyl)thiamine diphosphate. Pyruvate + Thiamin diphosphate <=> 2-(alpha-Hydroxyethyl)thiamine diphosphate + CO2 (R00014, EC 1.2.4.1). Catalysed by pyruvate dehydrogenase E1 component: aceE (C7M52_02666).
Step 2: 2-(alpha-Hydroxyethyl)thiamine diphosphate + Enzyme N6-(lipoyl)lysine <=> [Dihydrolipoyllysine-residue acetyltransferase] S-acetyldihydrolipoyllysine + Thiamin diphosphate (R03270, EC 1.2.4.1). Catalysed by pyruvate dehydrogenase E1 component: aceE.
Step 3: [Dihydrolipoyllysine-residue acetyltransferase] S-acetyldihydrolipoyllysine <=> Acetyl-CoA + Enzyme N6-(dihydrolipoyl)lysine. Acetyl-CoA + Enzyme N6-(dihydrolipoyl)lysine <=> CoA + [Dihydrolipoyllysine-residue acetyltransferase] S-acetyldihydrolipoyllysine (R02569, EC 2.3.1.12). Catalysed by pyruvate dehydrogenase E2 component (dihydrolipoyllysine-residue acetyltransferase): aceF (C7M52_02665).
Alternative to steps 1-3: Pyruvate => Acetyl-CoA. Pyruvate + CoA + NAD+ <=> Acetyl-CoA + CO2 + NADH + H+ (R00209, EC 1.2.1.104). Catalysed by pyruvate dehydrogenase E1 component: aceE; dihydrolipoyl dehydrogenase: lpdA (C7M52_02664); pyruvate dehydrogenase E2 component (dihydrolipoyllysine-residue acetyltransferase): aceF.
Step 4: Enzyme N6-(dihydrolipoyl)lysine <=> Enzyme N6-(lipoyl)lysine. Enzyme N6-(dihydrolipoyl)lysine + NAD+ <=> Enzyme N6-(lipoyl)lysine + NADH + H+ (R07618, EC 1.8.1.4). Catalysed by dihydrolipoyl dehydrogenase: lpdA.

[Further reactions]
alpha-D-Glucose <=> beta-D-Glucose (R01602, EC 5.1.3.3). Catalysed by aldose 1-epimerase: galM_1 (C7M52_00433), C7M52_01003, galM_2 (C7M52_02147), galM_3 (C7M52_03444).
beta-D-Glucose => beta-D-Glucose 6-phosphate. ATP + beta-D-Glucose <=> ADP + beta-D-Glucose 6-phosphate (R01600, EC 2.7.1.2). Catalysed by glucokinase: glk.
alpha-D-Glucose 6-phosphate <=> beta-D-Glucose 6-phosphate (R02739, EC 5.1.3.15, 5.3.1.9). Catalysed by glucose-6-phosphate 1-epimerase: yeaD (C7M52_01265); glucose-6-phosphate isomerase: pgi.
alpha-D-Glucose 6-phosphate <=> beta-D-Fructose 6-phosphate (R02740, EC 5.3.1.9). Catalysed by glucose-6-phosphate isomerase: pgi.
Pyruvate <=> Phosphoenolpyruvate. ATP + Pyruvate + H2O <=> AMP + Phosphoenolpyruvate + Orthophosphate (R00199, EC 2.7.9.2). Catalysed by pyruvate, water dikinase: ppsA (C7M52_01598).
Acetate => Acetyl-CoA. ATP + Acetate + CoA <=> AMP + Diphosphate + Acetyl-CoA (R00235, EC 6.2.1.1). Catalysed by acetyl-CoA synthetase: acs (C7M52_03941).
Acetaldehyde <=> Acetate. Acetaldehyde + NADP+ + H2O <=> Acetate + NADPH + H+ (R00711, EC 1.2.1.-). Catalysed by aldehyde dehydrogenase: ald1 (C7M52_01677).
Ethanol <=> Acetaldehyde. Ethanol + NADP+ <=> Acetaldehyde + NADPH + H+ (R00746, EC 1.1.1.2). Catalysed by alcohol/geraniol dehydrogenase (NADP+): ahr (C7M52_01782); alcohol dehydrogenase (NADP+): yahK (C7M52_03920).
Ethanol <=> Acetaldehyde. Ethanol + NAD+ <=> Acetaldehyde + NADH + H+ (R00754, EC 1.1.1.1). Catalysed by S-(hydroxymethyl)glutathione dehydrogenase / alcohol dehydrogenase: frmA (C7M52_00858); acetaldehyde dehydrogenase / alcohol dehydrogenase: adhE_1 (C7M52_01288); alcohol dehydrogenase, propanol-preferring: adhP (C7M52_03306); alcohol dehydrogenase: mdh_1 (C7M52_00874).
D-Glucose 1-phosphate => alpha-D-Glucose. D-Glucose 1-phosphate + H2O <=> alpha-D-Glucose + Orthophosphate (R00947, EC 3.1.3.10). Catalysed by glucose-1-phosphatase: agp (C7M52_01947); glucose-1-phosphatase: yihX (C7M52_03616).
D-Glucose 1-phosphate <=> alpha-D-Glucose 6-phosphate (R00959, EC 5.4.2.2). Catalysed by phosphoglucomutase: pgm (C7M52_02194).
D-Glucose => alpha-D-Glucose 6-phosphate. Protein N(pi)-phospho-L-histidine + D-Glucose <=> Protein histidine + alpha-D-Glucose 6-phosphate (R02738, EC 2.7.1.199). Catalysed by sugar PTS system EIIA component: crr (C7M52_00595); glucose PTS system EIICB or EIICBA component: ptsG_1 (C7M52_01857); maltose/glucose PTS system EIICB component: malX (C7M52_01344); glucose PTS system EIICBA or EIICB component: ptsG_2 (C7M52_03965).
Salicin => Salicin 6-phosphate. Protein N(pi)-phospho-L-histidine + Salicin <=> Protein histidine + Salicin 6-phosphate (R04394, EC 2.7.1.-). Catalysed by beta-glucoside (arbutin/salicin/cellobiose) PTS system EIICB component: bglF_2 (C7M52_02843); sugar PTS system EIIA component: crr.
Salicin 6-phosphate => beta-D-Glucose 6-phosphate. Salicin 6-phosphate + H2O <=> Salicyl alcohol + beta-D-Glucose 6-phosphate (R05134, EC 3.2.1.86). Catalysed by 6-phospho-beta-glucosidase: licH_1 (C7M52_00668), licH_2 (C7M52_02951); 6-phospho-beta-glucosidase: bglA (C7M52_00241), bglB_1 (C7M52_00630), bglH (C7M52_02842).
Arbutin => Arbutin 6-phosphate. Protein N(pi)-phospho-L-histidine + Arbutin <=> Protein histidine + Arbutin 6-phosphate (R05132, EC 2.7.1.-). Catalysed by beta-glucoside (arbutin/salicin/cellobiose) PTS system EIICB component: bglF_2; sugar PTS system EIIA component: crr.
Arbutin 6-phosphate => beta-D-Glucose 6-phosphate. Arbutin 6-phosphate + H2O <=> Hydroquinone + beta-D-Glucose 6-phosphate (R05133, EC 3.2.1.86). Catalysed by 6-phospho-beta-glucosidase: licH_1, licH_2; 6-phospho-beta-glucosidase: bglA, bglB_1, bglH.

[Compounds on the reference map, across all species]
Pyruvate; Acetyl-CoA; D-Glucose; Acetate; Oxaloacetate; Thiamin diphosphate; Phosphoenolpyruvate; Acetaldehyde; D-Fructose 6-phosphate; D-Glucose 1-phosphate; Glycerone phosphate; D-Glyceraldehyde 3-phosphate; (S)-Lactate; 3-Phospho-D-glycerate; beta-D-Glucose; 3-Phospho-D-glyceroyl phosphate; alpha-D-Glucose; D-Fructose 1,6-bisphosphate; Ethanol; 2-Phospho-D-glycerate; alpha-D-Glucose 6-phosphate; 2,3-Bisphospho-D-glycerate; beta-D-Glucose 6-phosphate; Salicin; 2-(alpha-Hydroxyethyl)thiamine diphosphate; Arbutin; Arbutin 6-phosphate; Salicin 6-phosphate; Enzyme N6-(lipoyl)lysine; Enzyme N6-(dihydrolipoyl)lysine; [Dihydrolipoyllysine-residue acetyltransferase] S-acetyldihydrolipoyllysine

The pathway described above: Glycolysis / Gluconeogenesis - Mixta theicola
KEGG pathway mthi00010
Class: Metabolism > Carbohydrate metabolism

Glycolysis is the process of converting glucose into pyruvate and generating small amounts of ATP (energy) and NADH (reducing power). It is a central pathway that produces important precursor metabolites: six-carbon compounds of glucose-6P and fructose-6P and three-carbon compounds of glycerone-P, glyceraldehyde-3P, glycerate-3P, phosphoenolpyruvate, and pyruvate. Acetyl-CoA, another important precursor metabolite, is produced by oxidative decarboxylation of pyruvate. When the enzyme genes of this pathway are examined in completely sequenced genomes, the reaction steps of three-carbon compounds from glycerone-P to pyruvate form a conserved core module, which is found in almost all organisms and which sometimes contains operon structures in bacterial genomes. Gluconeogenesis is a synthesis pathway of glucose from noncarbohydrate precursors. It is essentially a reversal of glycolysis with minor variations of alternative paths.

[Modules complete in this genome]
Glycolysis, core module involving three-carbon compounds (M00002)
Gluconeogenesis, oxaloacetate => fructose-6P (M00003)
Glycolysis (Embden-Meyerhof pathway), glucose => pyruvate (M00001)
Pyruvate oxidation, pyruvate => acetyl-CoA (M00307)

[Related pathways]
Citrate cycle (TCA cycle); Pentose phosphate pathway; Starch and sucrose metabolism; Pyruvate metabolism; Propanoate metabolism; Carbon fixation by Calvin cycle
